Flagellar assembly - Mycolicibacterium aurum
KEGG pathway mauu02040
Organism: Mycolicibacterium aurum (Prokaryotes > Bacteria > Actinomycetota > Mycolicibacterium)
Genes are placed on KEGG's reference pathway by orthology. The organism may not use every step.
Class: Cellular Processes > Cell motility

Genes
- tcyB (NCTC10437_05315): L-cystine transport system substrate-binding protein [K02424]
- hrdB_2 (NCTC10437_02284): RNA polymerase primary sigma factor [K03086]
